TCA cycle in Changchengzhania lutea SM1355

Genome GCF_006974145.1 (Bacteroidota); 11 of 16 orthologous groups present.

- GltA, Citrate synthase (COG0372; EC 2.3.3.16): FAF07_RS03870 (WP_142783875.1, 428 aa)
  oxaloacetate + acetyl-CoA + H2O = citrate + CoA + H(+)
- AcnA, Aconitase A (COG1048; EC 4.2.1.3): FAF07_RS00320 (WP_142783211.1, 755 aa)
  citrate = D-threo-isocitrate
- IcdM, Isocitrate dehydrogenase (COG2838; EC 1.1.1.42): FAF07_RS00085 (WP_142783176.1, 735 aa)
  D-threo-isocitrate + NADP(+) = 2-oxoglutarate + CO2 + NADPH
- LeuB, Isocitrate dehydrogenase (COG0473; EC 1.1.1.42): FAF07_RS11660 (WP_142785267.1, 372 aa), FAF07_RS16125 (WP_142786082.1, 352 aa)
  D-threo-isocitrate + NADP(+) = 2-oxoglutarate + CO2 + NADPH
- SucA, 2-oxoglutarate dehydrogenase complex, dehydrogenase (E1) component (COG0567; EC 1.2.4.2): FAF07_RS09550 (WP_142784892.1, 913 aa)
  N(6)-[(R)-lipoyl]-L-lysyl-[protein] + 2-oxoglutarate + H(+) = N(6)-[(R)-S(8)-succinyldihydrolipoyl]-L-lysyl-[protein] + CO2
- SucD, Succinyl-CoA synthetase, alpha subunit (COG0074; EC 6.2.1.5): FAF07_RS16010 (WP_142786059.1, 290 aa)
  succinate + ATP + CoA = succinyl-CoA + ADP + phosphate
- SucC, Succinyl-CoA synthetase, beta subunit (COG0045; EC 6.2.1.5): FAF07_RS00760 (WP_142783295.1, 396 aa)
  succinate + ATP + CoA = succinyl-CoA + ADP + phosphate
- SdhA, Succinate dehydrogenase, flavoprotein subunit (COG1053; EC 1.3.5.1): FAF07_RS06130 (WP_142784272.1, 665 aa)
  a quinone + succinate = fumarate + a quinol
- SdhB/FrdB, Succinate dehydrogenase, Fe-S protein subunit (COG0479; EC 1.3.5.1): FAF07_RS06125 (WP_142784271.1, 248 aa)
  a quinone + succinate = fumarate + a quinol
- FumC, Fumarase hydratase, class II (COG0114; EC 4.2.1.2): FAF07_RS15515 (WP_142785963.1, 465 aa)
  (S)-malate = fumarate + H2O
- Mdh, Malate dehydrogenase (COG0039; EC 1.1.1.37): FAF07_RS12840 (WP_142785479.1, 308 aa)
  (S)-malate + NAD(+) = oxaloacetate + NADH + H(+)
Not found in this genome: AcnB (COG1049), Icd (COG0538), TtdA (COG1951), FumA (COG1838), AllD (COG2055)
